MapMan bin: Amino acid metabolism > biosynthesis > glutamate family > glutamate-derived amino acids > ornithine
Species: Vanilla planifolia
Database: MapMan bin assignment (PLAZA 5.0)
Identifier: 4.1.1.1.1
Parent bin: Amino acid metabolism > biosynthesis > glutamate family > glutamate-derived amino acids
Child terms with annotated genes: Amino acid metabolism > biosynthesis > glutamate family > glutamate-derived amino acids > ornithine > N-acetylglutamate synthase (1); Amino acid metabolism > biosynthesis > glutamate family > glutamate-derived amino acids > ornithine > N-acetylglutamate kinase (1); Amino acid metabolism > biosynthesis > glutamate family > glutamate-derived amino acids > ornithine > N-acetylglutamate-5-phosphate reductase (1); Amino acid metabolism > biosynthesis > glutamate family > glutamate-derived amino acids > ornithine > N2-acetylornithine aminotransferase (1); Amino acid metabolism > biosynthesis > glutamate family > glutamate-derived amino acids > ornithine > N2-acetylornithine:glutamate acetyltransferase (1); Amino acid metabolism > biosynthesis > glutamate family > glutamate-derived amino acids > ornithine > N2-acetylornithine deacetylase (2)

Amino acid metabolism > biosynthesis > glutamate family > glutamate-derived amino acids > ornithine > N-acetylglutamate synthase (1):
HPP92_018181

Amino acid metabolism > biosynthesis > glutamate family > glutamate-derived amino acids > ornithine > N-acetylglutamate kinase (1):
- HPP92_022465

Amino acid metabolism > biosynthesis > glutamate family > glutamate-derived amino acids > ornithine > N-acetylglutamate-5-phosphate reductase (1):
- HPP92_018726

Amino acid metabolism > biosynthesis > glutamate family > glutamate-derived amino acids > ornithine > N2-acetylornithine aminotransferase (1):
HPP92_015163

Amino acid metabolism > biosynthesis > glutamate family > glutamate-derived amino acids > ornithine > N2-acetylornithine:glutamate acetyltransferase (1):
- HPP92_001489

Amino acid metabolism > biosynthesis > glutamate family > glutamate-derived amino acids > ornithine > N2-acetylornithine deacetylase (2):
HPP92_001566, HPP92_001721
